KBase model GCF_000214415.1: Nitrogen metabolism
Organism: Methanotorris igneus Kol 5
4 reactions and 4 genes.
The model file names no subsystems; reactions are grouped by the subsystem or pathway that their identifiers have in BiGG, VMH, KEGG or MetaCyc, so a group may be only a fragment of its pathway.

reaction | equation | compartment | EC | gene rule | PMID
rxn00102_c0: carbonate hydro-lyase (carbon-dioxide-forming) | H+ + H2CO3 <-> H2O + CO2 | cytosol | 4.2.1.1 | METIG_RS03745 | -
rxn06874_c0: reduced ferredoxin:dinitrogen oxidoreductase (ATP-hydrolysing) | 16 H2O + 16 ATP + N2 + 8 Reducedferredoxin <-> 16 ADP + 16 Phosphate + 2 NH3 + 6 H+ + 8 Oxidizedferredoxin + H2 | cytosol | 1.18.6.1 | METIG_RS08750 or METIG_RS08755 or nifH | -
rxn03978_c0: ammonia:ferricytochrome-c oxidoreductase | 2 H2O + NH3 + 6 Cytochrome c3+ -> 8 H+ + Nitrite + 6 Cytochrome c2+ | cytosol | 1.7.2.2 | - | -
rxn05893_c0: Ammonia:ferredoxin oxidoreductase | 8 H+ + Nitrite + 6 Reducedferredoxin -> 2 H2O + NH3 + 6 Oxidizedferredoxin | cytosol | 1.7.7.1 | - | -